Pathway: Carbon fixation pathways in prokaryotes - Paraburkholderia xenovorans LB400
KEGG pathway bxe00720
Organism: Paraburkholderia xenovorans LB400 (Prokaryotes > Bacteria > Betaproteobacteria > Paraburkholderia)
Derived from the reference map by orthology, which does not show that the pathway is active here.
Class: Metabolism > Energy metabolism

Carbon fixation is an important pathway for autotrophs living in various environments. Plants and cyanobacteria fix CO2 as organic compounds using solar energy mainly by the reductive pentose phosphate cycle (also called Calvin cycle, Calvin-Benson cycle, or Calvin-Benson-Bassham cycle). There are, at least, five additional carbon fixation pathways known to exist in autotrophic bacteria and archaea, which differ in reducing compounds, energy source, and oxygen sensitivity of enzymes. (i) The reductive citric acid cycle (Arnon-Buchanan cycle) is found in microaerophiles and anaerobes, such as green sulfur bacteria. In one complete turn of this cycle, four molecules of CO2 are fixed by the enzymes that are sensitive to oxygen, resulting in the production of one molecule of oxaloacetate, which is itself an intermediate of the cycle. (ii) The reductive acetyl-CoA pathway (Wood-Ljungdahl pathway) is found in strictly anaerobic bacteria and archaea (Proteobacteria, Planctomycetes, Spirochaetes, and Euryarchaeota), some of which are methane-forming. A bifunctional enzyme, carbon monoxide dehydrogenase/acetyl-CoA synthase, catalyzes the reactions from CO2 to CO and from CO2 to a methyl group, and then to generate acetyl-CoA. (iii) The 3-hydroxypropionate bicycle is found in some green non-sulphur bacteria of the family Chloroflexaceae. In one complete turn of this bicycle, three molecules of bicarbonate are converted into one molecule of pyruvate. In addition, this bicycle provides the secondary benefit of useful intermediates for biosynthesis: acetyl-CoA, glyoxylate, and succinyl-CoA. (iv) The hydroxypropionate-hydroxybutyrate cycle is found in aerobic Crenarchaeota, Acidianus, Metallosphaera, and Sulfolobales. Some of the intermediates and the carboxylation reactions are the same as in the 3-hydroxypropionate bicycle. One complete turn of this cycle generates two molecules of acetyl-CoA, one of which is reutilized in the the cycle and the other is removed for cell material biosynthesis. (v) The dicarboxylate-hydroxybutyrate cycle was named after its intermediates: succinate (a kind of dicarboxylate) and hydroxybutyrate. This cycle has been found only in Ignicoccus hospitals, a strictly anaerobic hyperthermophilic archaea. Recent genome study suggests that this cycle may exist in Desulfurococcales (to which Ignicoccus belongs) and Thermoproteales (a taxon close to the origin of archaea). The first half of the cycle, from acetyl-CoA to succinate-CoA, corresponds to the reductive citric acid cycle and the latter half of the cycle, from succinate-CoA to two molecules of acetyl-CoA, corresponds to the hydroxypropionate-hydroxybutyrate cycle.

## Phosphate acetyltransferase-acetate kinase pathway, acetyl-CoA => acetate (module M00579, complete in this genome)
1) Acetyl-CoA <=> Acetyl phosphate. Acetyl-CoA + Orthophosphate <=> CoA + Acetyl phosphate (R00230, EC 2.3.1.8). Catalysed by phosphate acetyltransferase: Bxe_B0357, pta (Bxe_B0690), Bxe_C0052.
2) Acetyl phosphate <=> Acetate. ATP + Acetate <=> ADP + Acetyl phosphate (R00315, EC 2.7.2.1). Catalysed by acetate kinase: Bxe_B0356, Bxe_B1346, Bxe_C0051.

## Reductive citrate cycle (Arnon-Buchanan cycle) (module M00173, partly present)
1) Acetyl-CoA => Pyruvate. Reaction R01196 or R10866. No gene is listed for this step.
2) Pyruvate => Phosphoenolpyruvate. ATP + Pyruvate + H2O <=> AMP + Phosphoenolpyruvate + Orthophosphate (R00199, EC 2.7.9.2). Catalysed by pyruvate, water dikinase: Bxe_A1699. Alternatively: ATP + Pyruvate + Orthophosphate <=> AMP + Phosphoenolpyruvate + Diphosphate (R00206, EC 2.7.9.1). Catalysed by pyruvate, orthophosphate dikinase: Bxe_B2644.
3) Phosphoenolpyruvate => Oxaloacetate. Orthophosphate + Oxaloacetate <=> H2O + Phosphoenolpyruvate + CO2 (R00345, EC 4.1.1.31). Catalysed by phosphoenolpyruvate carboxylase: Bxe_A3412.
4) Oxaloacetate => (S)-Malate. (S)-Malate + NAD+ <=> Oxaloacetate + NADH + H+ (R00342, EC 1.1.1.37). Catalysed by malate dehydrogenase: Bxe_B2898.
5) (S)-Malate <=> Fumarate. (S)-Malate <=> Fumarate + H2O (R01082, EC 4.2.1.2). Catalysed by fumarate hydratase, class I: Bxe_A3136; fumarate hydratase, class II: Bxe_A1038.
6) Fumarate <=> Succinate. Quinone + Succinate <=> Hydroquinone + Fumarate (R02164, EC 1.3.5.1). Catalysed by succinate dehydrogenase flavoprotein subunit: Bxe_B2893; succinate dehydrogenase iron-sulfur subunit: Bxe_B2892; succinate dehydrogenase cytochrome b subunit: Bxe_B2895; succinate dehydrogenase membrane anchor subunit: Bxe_B2894.
7) Succinate => Succinyl-CoA. ATP + Succinate + CoA <=> ADP + Orthophosphate + Succinyl-CoA (R00405, EC 6.2.1.5). Catalysed by succinyl-CoA synthetase alpha subunit: Bxe_A0675; succinyl-CoA synthetase beta subunit: Bxe_A0674.
8) Succinyl-CoA => 2-Oxoglutarate. Reaction R01197. No gene is listed for this step.
9) 2-Oxoglutarate => Isocitrate. Isocitrate + NADP+ <=> 2-Oxoglutarate + CO2 + NADPH + H+ (R00267, EC 1.1.1.42). Catalysed by isocitrate dehydrogenase: Bxe_A0797, Bxe_B0532.
10) Isocitrate => cis-Aconitate. Isocitrate <=> cis-Aconitate + H2O (R01900, EC 4.2.1.3). Catalysed by aconitate hydratase 2 / 2-methylisocitrate dehydratase: Bxe_B1533; aconitate hydratase A / 2-methylisocitrate dehydratase: Bxe_B2903.
11) cis-Aconitate => Citrate. Citrate <=> cis-Aconitate + H2O (R01325, EC 4.2.1.3). Catalysed by aconitate hydratase 2 / 2-methylisocitrate dehydratase: Bxe_B1533; aconitate hydratase A / 2-methylisocitrate dehydratase: Bxe_B2903.
12) Citrate => (3S)-Citryl-CoA. Reaction R01322. No gene is listed for this step.
13) (3S)-Citryl-CoA => Oxaloacetate + Acetyl-CoA. Reaction R00354. No gene is listed for this step.

## Further reactions
- Acetyl-CoA => Malonyl-CoA. ATP + Acetyl-CoA + HCO3- <=> ADP + Orthophosphate + Malonyl-CoA (R00742, EC 6.4.1.2). Catalysed by acetyl-CoA carboxylase, biotin carboxylase subunit: Bxe_A0531; acetyl-CoA carboxylase carboxyl transferase subunit alpha: Bxe_A1628; acetyl-CoA carboxylase carboxyl transferase subunit beta: Bxe_B2878; acetyl-CoA carboxylase biotin carboxyl carrier protein: Bxe_A0532.
- 3-Methylfumaryl-CoA => (3S)-Citramalyl-CoA. 3-Methylfumaryl-CoA + H2O <=> (3S)-Citramalyl-CoA (R09282, EC 4.2.1.153). Catalysed by 3-methylfumaryl-CoA hydratase: Bxe_B2585, Bxe_C0575, Bxe_C0656.
- Acetoacetyl-CoA => Acetyl-CoA. 2 Acetyl-CoA <=> CoA + Acetoacetyl-CoA (R00238, EC 2.3.1.9). Catalysed by acetyl-CoA C-acetyltransferase: Bxe_A2335, Bxe_A2342, Bxe_A2763, Bxe_A2777, Bxe_A4255, Bxe_B0377, Bxe_B0739, Bxe_C0281, Bxe_C0332, Bxe_C0574, Bxe_C0915.
- 10-Formyltetrahydrofolate => 5,10-Methenyltetrahydrofolate. 5,10-Methenyltetrahydrofolate + H2O <=> 10-Formyltetrahydrofolate + H+ (R01655, EC 3.5.4.9). Catalysed by methylenetetrahydrofolate dehydrogenase (NADP+) / methenyltetrahydrofolate cyclohydrolase: Bxe_A1536.
- 5,10-Methenyltetrahydrofolate => 5,10-Methylenetetrahydrofolate. 5,10-Methylenetetrahydrofolate + NADP+ <=> 5,10-Methenyltetrahydrofolate + NADPH (R01220, EC 1.5.1.5). Catalysed by methylenetetrahydrofolate dehydrogenase (NADP+) / methenyltetrahydrofolate cyclohydrolase: Bxe_A1536.
- 5,10-Methylenetetrahydrofolate => 5-Methyltetrahydrofolate. 5-Methyltetrahydrofolate + NAD+ <=> 5,10-Methylenetetrahydrofolate + NADH + H+ (R07168, EC 1.5.1.54). Catalysed by methylenetetrahydrofolate reductase (NADH): Bxe_A0180.
- Acetate => Acetyl-CoA. ATP + Acetate + CoA <=> AMP + Diphosphate + Acetyl-CoA (R00235, EC 6.2.1.1). Catalysed by acetyl-CoA synthetase: Bxe_A1395, Bxe_A1862, Bxe_A2769, Bxe_A3113, Bxe_A3573, Bxe_B1085.

## Modules complete in this genome
- Phosphate acetyltransferase-acetate kinase pathway, acetyl-CoA => acetate (M00579)
